L-threonine biosynthesis in Aliivibrio fischeri ES114

Class: Amino-acid biosynthesis. Proteins placed by automatic annotation (unreviewed entries).

Sub-pathway: L-threonine from L-aspartate
Step 1 of 5: aspartate kinase (EC 2.7.2.4). Genes: VF_0537 (Q5E7G4), lysC (VF_0338, Q5E813)
  L-aspartate + ATP = 4-phospho-L-aspartate + ADP [RHEA:23776]
Step 1 of 5: aspartate kinase (EC 2.7.2.4); homoserine dehydrogenase (EC 1.1.1.3). Genes: metL (VF_2266, Q5E2I5), thrA (VF_2118, Q5E2Y3)
  L-aspartate + ATP = 4-phospho-L-aspartate + ADP [RHEA:23776]
  L-homoserine + NAD(+) = L-aspartate 4-semialdehyde + NADH + H(+) [RHEA:15757]
  L-homoserine + NADP(+) = L-aspartate 4-semialdehyde + NADPH + H(+) [RHEA:15761]
Step 2 of 5: aspartate-semialdehyde dehydrogenase (EC 1.2.1.11). Genes: usg (VF_1698, Q5E453), asd (VF_1645, Q5E4A6)
  L-aspartate 4-semialdehyde + phosphate + NADP(+) = 4-phospho-L-aspartate + NADPH + H(+) [RHEA:24284]
Step 5 of 5: threonine synthase (EC 4.2.3.1). Genes: thrC (VF_2116, Q5E2Y5)
  O-phospho-L-homoserine + H2O = L-threonine + phosphate [RHEA:10840]
